Organism: Brassica rapa
Source: PlantRegMap
Method: promoter motif matches that lie in conserved elements or pass the FunTFBS conservation filter

Targets with a functional binding site (FunTFBS) (51):
LOC103870000, LOC103865523, LOC103874359, LOC103869052, LOC103860419, LOC103834479, LOC103866796, LOC103864260, LOC103843278, LOC103829810, LOC103834443, LOC103829271, LOC103841319, LOC103865161, LOC103849920, LOC103833087, LOC103861356, LOC103865564, LOC103866826, LOC103834962, LOC103871951, LOC103863725, LOC103854788, LOC103870360, LOC103874168,
LOC103838498, LOC103832495, LOC103873712, LOC103839257, TRNAW-CCA, LOC103860540, LOC103851137, LOC103867247, LOC103859509, MIR171B, LOC103874999, LOC103866827, TRNAL-UAA, LOC103873725, LOC103857681, LOC103843426, LOC103864842, LOC103862317, LOC103867350, LOC103858396, LOC103872656, LOC103855212, LOC103868667, LOC103843229, LOC103842119,
LOC103831877

Targets with a motif in a conserved element (423):
LOC103859989, LOC103844383, LOC103865574, TRNAL-AAG, LOC103856940, LOC103836204, LOC103832021, LOC103862749, LOC103832228, LOC103838606, LOC103835911, LOC103869334, LOC103858381, LOC103869594, LOC103846849, LOC103857960, LOC103827835, LOC103867954, LOC103850285, LOC103853645, LOC103862682, LOC103837233, TRNAE-CUC, LOC103832908, LOC103865647,
LOC103855458, LOC103840436, LOC103841477, LOC103844233, LOC103862447, LOC103841462, LOC103857635, LOC103829272, LOC103866775, LOC103855810, LOC103829671, LOC103865709, LOC103856572, LOC103855586, LOC103836475, LOC103861392, LOC103840211, LOC103860152, LOC103833343, LOC103860467, LOC103832088, TRNAP-CGG, LOC103846721, LOC103850483, LOC103848597,
LOC103852491, LOC103867814, LOC103849151, LOC103847001, LOC103834265, LOC103852496, LOC103848204, LOC103871439, LOC103865559, LOC103863241, LOC103832773, LOC103871046, LOC103860348, LOC103845047, LOC103835848, LOC103849983, LOC103861950, LOC103844780, LOC103853826, LOC103844498, LOC103873618, LOC103837971, LOC103851053, LOC103864806, LOC103832704,
LOC103836337, LOC103872327, LOC103837501, LOC103845967, LOC103833353, LOC103830955, LOC103842444, LOC103829720, LOC103865014, LOC103859783, LOC103838937, LOC103872769, LOC103872413, LOC103851465, LOC103874965, LOC103836506, LOC103843168, LOC103856712, LOC103844516, LOC103828929, LOC103861811, LOC103845618, LOC103854935, LOC103865891, LOC103834818,
LOC103843142, LOC103851098, LOC103843360, LOC103849136, TRNAR-ACG, LOC103846757, LOC103852990, LOC103869809, LOC103843155, LOC103829622, LOC103866700, LOC103860948, LOC103865649, LOC103868560, LOC103864248, LOC103844779, LOC103860709, LOC103855471, LOC103874014, LOC103841177, LOC103840574, LOC103844285, LOC103856790, LOC103836047, LOC103828542,
LOC103851363, LOC103852042, LOC103855851, LOC103832559, LOC103857143, LOC103870498, LOC103857323, LOC103830047, LOC103864503, LOC103828690, LOC103875280, LOC103829795, LOC103861077, LOC103847711, LOC103857441, LOC103845857, LOC103847770, LOC103838061, LOC103864252, LOC103874434, LOC103866772, LOC103834946, LOC103836508, LOC103850552, LOC103831545,
LOC103827767, LOC103858884, LOC103855419, LOC103832560, LOC103871141, LOC103859833, LOC103861913, LOC103832737, LOC103849628, LOC103837557, LOC103875135, LOC103833203, LOC103865226, LOC103864054, LOC103871932, LOC103827826, LOC103867139, LOC103850335, LOC103860474, TRNAN-GUU, LOC103857978, LOC103857109, LOC103837671, LOC103843662, LOC103859911,
LOC103832579, LOC103834391, LOC103850621, LOC103830805, LOC103844226, LOC103857467, LOC103844367, LOC103870724, LOC103850919, LOC103836700, LOC103844215, LOC103851896, LOC103869633, LOC103864316, LOC103839801, LOC103859230, LOC103832977, LOC103842453, LOC103850981, LOC103874627, LOC103858881, LOC103862269, LOC103835664, LOC103839376, LOC103834367,
LOC103861533, LOC103859965, LOC103862748, LOC103874755, LOC103843827, LOC103842381, LOC103838237, LOC103873543, LOC103844864, LOC103852981, LOC103851841, LOC103853662, LOC103858584, LOC103832015, LOC103867765, LOC103850983, LOC103875328, LOC103857558, LOC103846511, LOC103870443, LOC103841086, LOC103829588, LOC103871076, LOC103866976, LOC103832190,
LOC103844447, LOC103862971, LOC103842552, LOC103847670, LOC103832595, LOC103833739, LOC103828545, LOC103873282, LOC103847311, LOC103837560, LOC103840067, LOC103874910, LOC103852764, LOC103844091, LOC103851133, LOC103861625, LOC103861428, LOC103860715, LOC103863433, LOC103874665, LOC103842880, LOC103852053, LOC103832016, LOC103850994, LOC103866269,
LOC103850249, LOC103853204, LOC103843972, LOC103829205, LOC103829455, LOC103846039, LOC103857642, LOC103833854, LOC103841084, LOC103866882, LOC103862581, LOC103867168, LOC103867277, LOC103864717, LOC103860008, LOC103847062, LOC103829506, LOC103858941, LOC103853264, LOC103842248, LOC103855418, LOC103861674, LOC103857439, LOC103837672, LOC103862982,
LOC103834438, LOC103859286, LOC103851840, LOC103838709, LOC103867082, LOC103857604, TRNAY-GUA, LOC103828971, LOC103843816, LOC103841545, LOC103249159, LOC103866052, LOC103859222, LOC103851532, LOC103842269, LOC103831170, LOC103866137, LOC103861672, LOC103856460, LOC103830256, LOC103873786, LOC103872020, LOC103867124, LOC103843234, LOC103844092,
LOC103836456, LOC103842871, LOC103855341, LOC103846386, LOC103831033, LOC103854581, LOC103857705, LOC103832035, LOC103851819, LOC103873010, LOC103844831, LOC103831320, LOC103870631, LOC103865021, LOC103873739, LOC103837660, LOC103836063, LOC103835820, LOC103859154, LOC103836586, LOC103865279, LOC103848211, LOC103845370, LOC103832397, LOC103867674,
LOC103873841, LOC103836338, LOC103827533, LOC103830974, LOC103844089, LOC103863790, LOC103863490, LOC103835926, LOC103851225, LOC103829820, LOC103867306, LOC103851754, LOC103867596, LOC103870376, LOC103861016, LOC103867594, LOC103847448, LOC103843974, LOC103866209, LOC103838351, LOC103835048, LOC103874318, LOC103867624, LOC103831294, LOC103862828,
LOC103833616, LOC103833740, LOC103832353, LOC103866503, LOC103857911, LOC103833231, LOC103841368, LOC103835304, LOC103836175, LOC103831338, LOC103852192, LOC103845118, LOC103831632, LOC103861975, LOC103830987, LOC103864307, LOC103855455, LOC103865338, LOC103847210, LOC103871199, LOC103849725, LOC103871047, LOC103851891, LOC103853093, LOC103859437,
LOC103851246, LOC103844558, LOC103846526, LOC103841316, LOC103860395, LOC103834423, LOC103832869, LOC103869603, LOC103832345, LOC103833990, LOC103870009, LOC103837904, LOC103849726, LOC103863678, LOC103871671, LOC103855163, LOC103840174, LOC103873281, LOC103867140, LOC103841041, LOC103874175, LOC103836979, LOC103865109, LOC103828995, LOC103836049,
TRNAF-GAA, LOC103859188, LOC103830872, LOC103845297, LOC103856152, LOC103871109, LOC103834126, LOC103854936, LOC103829459, LOC103866404, LOC103851079, LOC103869135, LOC103859493, LOC103865643, LOC103829299, LOC103831198, LOC103863221, LOC103865268, LOC103835322, LOC103866291, LOC103859857, LOC103834781, LOC103856734

Regulon: LOC103873034 targets
Product: transcription factor RAX3
